Selenoamino acid metabolism in Capnocytophaga ochracea str Holt 25
Subsystem of AGORA2 Capnocytophaga ochracea str Holt 25, a genome-scale metabolic model of Capnocytophaga ochracea str Holt 25, version 2.01. It holds 3 reactions and 5 genes.

1. Cystathionine Gamma-Lyase (HMR_7137), EC 4.4.1.1
   H2O + selenomethionine <-> 2-Oxobutanoate + Methaneselenol + Ammonium  (cytosol)
   Genes: 1125719.3.2006.peg

2. Se-Adenosylselenohomocysteine Hydrolase (SEAHCYSHYD), EC 3.3.1.1
   H2O + Se-Adenosylselenohomocysteine -> Adenosine + Selenohomocysteine  (cytosol)
   Genes: WP_002675196.1 or HMPREF1319_RS04025

3. Selanocystathionine Beta-Synthase (SELCYSTS), EC 4.2.1.22
   Selenohomocysteine + L-serine -> H2O + Selenocystathionine  (cytosol)
   Genes: WP_002671739.1 or HMPREF1319_RS05630

Genes: 1125719.3.2006.peg, WP_002675196.1, HMPREF1319_RS04025, WP_002671739.1, HMPREF1319_RS05630